Polypeptide chain elongation in Cellulomonas persica

Class: Protein biosynthesis. Proteins placed by automatic annotation (unreviewed entries).

Other members. Genes: efp (CPE01_07070, A0A510UQM8)
